One subsystem of EMBL GEMs Pedobacter ruber DSM 24536, a genome-scale metabolic model of Pedobacter ruber DSM 24536: 6 reactions and 9 genes.
The model file names no subsystems; reactions are grouped by the subsystem or pathway that their identifiers have in BiGG, VMH, KEGG or MetaCyc, so a group may be only a fragment of its pathway.

1. Alanine racemase, EC 5.1.1.1
   L-Alanine <-> D-Alanine  (cytosol)
   Genes: WP_090706460.1

2. L-alanine transaminase, EC 2.6.1.2
   2-Oxoglutarate + L-Alanine <-> L-Glutamate + Pyruvate  (cytosol)
   Genes: WP_090705225.1

3. Aspartate transaminase, EC 2.6.1.1
   2-Oxoglutarate + L-Aspartate <-> L-Glutamate + Oxaloacetate  (cytosol)
   Genes: WP_090698125.1 or WP_090698346.1 or WP_090705225.1

4. L-asparaginase, EC 3.5.1.38
   L-Asparagine + H2O -> L-Aspartate + Ammonium  (periplasm)
   Genes: WP_090705974.1

5. L-asparaginase, EC 3.5.1.38
   L-Asparagine + H2O -> L-Aspartate + Ammonium  (cytosol)
   Genes: WP_090701440.1 or WP_090702433.1 or WP_090705974.1

6. Asparagine synthase (glutamine-hydrolysing), EC 6.3.5.4
   L-Aspartate + ATP + L-Glutamine + H2O -> AMP + L-Asparagine + L-Glutamate + H+ + Diphosphate  (cytosol)
   Genes: WP_090702229.1 or WP_090702239.1

Genes: WP_090706460.1, WP_090705225.1, WP_090701440.1, WP_090702433.1, WP_090705974.1, WP_090702229.1, WP_090702239.1, WP_090698125.1, WP_090698346.1

Subsystem: Alanine and Aspartate Metabolism